Redox Metabolism in Skermania piniformis NBRC 15059
Subsystem of EMBL GEMs Skermania piniformis NBRC 15059, a genome-scale metabolic model of Skermania piniformis NBRC 15059. It holds 6 reactions and 10 genes.
The model file names no subsystems; reactions are grouped by the subsystem or pathway that their identifiers have in BiGG, VMH, KEGG or MetaCyc, so a group may be only a fragment of its pathway.

- Mycothiol (reduced) + Bimane → 2 H+ + Bimane conjugated mycothiol (mtb) in the cytosol. BMNMSHS, no gene assigned.
- ATP + L-Cysteine + 1D-myo-inositol 2-deoxy-D-glucopyranoside → AMP + 2 H+ + Diphosphate + Cys-1D-myo-inositol 2-deoxy-D-glucopyranoside in the cytosol. Cys-1D-myo-inositol 2-deoxy-D-glucopyranoside synthase, encoded by WP_066469968.1.
- 2 H+ [cytosol] + Menaquinol 8 [cytosol] + 0.5 O2 [cytosol] → H2O [cytosol] + Menaquinone 8 [cytosol] + 2 H+ [extracellular space]. CYTBD2, encoded by WP_066474033.1 and WP_066474036.1 and WP_066474038.1 and WP_066474040.1.
- Formyl-CoA + H2O → Coenzyme A + Formate + H+ in the cytosol. Formyl coa hydrolase (EC 3.1.2.10), encoded by WP_066468291.1.
- Hydrogen peroxide + Methanol → Formaldehyde + 2 H2O in the cytosol. Peroxidase (multiple substrates) (EC 1.11.1.7), encoded by WP_083530333.1.
- Formaldehyde + H2O + Nicotinamide adenine dinucleotide → Formate + 2 H+ + Nicotinamide adenine dinucleotide - reduced in the cytosol. Aldehyde dehydrogenase  formaldehyde  NAD (EC 1.2.1.46), encoded by WP_066469628.1 or WP_066470925.1 or WP_066471592.1.